Gut microbiome atlas model msp_0855: Valine, leucine and isoleucine degradation
Organism: unclassified Oscillospiraceae (metagenomic species pangenome msp_0855)
3 reactions.
The model file names no subsystems; reactions are grouped by the subsystem or pathway that their identifiers have in BiGG, VMH, KEGG or MetaCyc, so a group may be only a fragment of its pathway.

- 2-Oxoglutarate + L-Leucine <-> L-Glutamate + 4MOP in the cytosol. L-Leucine:2-oxoglutarate aminotransferase (EC 2.6.1.42, 2.6.1.6, 2.6.1.67), no gene assigned.
- 2-Oxoglutarate + L-Valine <-> L-Glutamate + 3-Methyl-2-oxobutanoate in the cytosol. L-Valine:2-oxoglutarate aminotransferase (EC 2.6.1.42, 2.6.1.6), no gene assigned.
- 2-Oxoglutarate + L-Isoleucine <-> L-Glutamate + 3MOP in the cytosol. L-Isoleucine:2-oxoglutarate aminotransferase (EC 2.6.1.42), no gene assigned.